Pathway: Alanine, aspartate and glutamate metabolism - Rhinolophus hipposideros (lesser horseshoe bat)
KEGG pathway rhii00250
Organism: Rhinolophus hipposideros (lesser horseshoe bat) (Eukaryotes > Animals > Mammals > Chiroptera)
Projected from a reference pathway through KEGG orthologs, so not all of it need apply to this organism.
Only part of this genome's gene assignments is listed here.
Class: Metabolism > Amino acid metabolism

## Reactions
* L-Glutamate => 4-Aminobutanoate. L-Glutamate <=> 4-Aminobutanoate + CO2 (R00261, EC 4.1.1.15). Catalysed by glutamate decarboxylase: GAD1 (308499271), GAD2 (308502263).
* L-Glutamate <=> Ammonia + 2-Oxoglutarate. L-Glutamate + NAD+ + H2O <=> 2-Oxoglutarate + Ammonia + NADH + H+ (R00243, EC 1.4.1.3). Catalysed by glutamate dehydrogenase (NAD(P)+): GLUD1 (308508411).
* L-Glutamate <=> Ammonia + 2-Oxoglutarate. L-Glutamate + NADP+ + H2O <=> 2-Oxoglutarate + Ammonia + NADPH + H+ (R00248, EC 1.4.1.3). Catalysed by glutamate dehydrogenase (NAD(P)+): GLUD1.
* L-Glutamine => Ammonia + L-Glutamate. L-Glutamine + H2O <=> L-Glutamate + Ammonia (R00256, EC 6.3.5.5). Catalysed by carbamoyl-phosphate synthase / aspartate carbamoyltransferase / dihydroorotase: CAD (308506052).
* L-Glutamine => Carbamoyl phosphate. 2 ATP + L-Glutamine + HCO3- + H2O <=> 2 ADP + Orthophosphate + L-Glutamate + Carbamoyl phosphate (R00575, EC 6.3.5.5). Catalysed by carbamoyl-phosphate synthase / aspartate carbamoyltransferase / dihydroorotase: CAD.
* L-Alanine => Pyruvate. L-Alanine + Glyoxylate <=> Pyruvate + Glycine (R00369, EC 2.6.1.44). Catalysed by alanine-glyoxylate transaminase / serine-glyoxylate transaminase / serine-pyruvate transaminase: AGXT (308498788).
* L-Aspartate <=> Oxaloacetate. L-Aspartate + 2-Oxoglutarate <=> Oxaloacetate + L-Glutamate (R00355, EC 2.6.1.1). Catalysed by aspartate aminotransferase, mitochondrial: GOT2 (308490120), LOC308499765 (308499765).
* L-Asparagine => L-Aspartate. L-Asparagine + H2O <=> L-Aspartate + Ammonia (R00485, EC 3.5.1.1). Catalysed by L-asparaginase / beta-aspartyl-peptidase: ASRGL1 (308503981).
* L-Aspartate => N6-(1,2-Dicarboxyethyl)-AMP. GTP + IMP + L-Aspartate <=> GDP + Orthophosphate + N6-(1,2-Dicarboxyethyl)-AMP (R01135, EC 6.3.4.4). Catalysed by adenylosuccinate synthase: ADSS2 (308493382), ADSS1 (308498433).
* L-Aspartate => N-Carbamoyl-L-aspartate. Carbamoyl phosphate + L-Aspartate <=> Orthophosphate + N-Carbamoyl-L-aspartate (R01397, EC 2.1.3.2). Catalysed by carbamoyl-phosphate synthase / aspartate carbamoyltransferase / dihydroorotase: CAD.
* L-Aspartate => N-(L-Arginino)succinate. ATP + L-Citrulline + L-Aspartate <=> AMP + Diphosphate + N-(L-Arginino)succinate (R01954, EC 6.3.4.5). Catalysed by argininosuccinate synthase: ASS1 (308504990).
* N-Acetyl-L-aspartate => N-Acetylaspartylglutamate. ATP + N-Acetyl-L-aspartate + L-Glutamate <=> ADP + Orthophosphate + N-Acetylaspartylglutamate (R10678, EC 6.3.2.41, 6.3.2.42). Catalysed by N-acetylaspartylglutamate/N-acetylaspartylglutamylglutamate synthase: RIMKLA (308501266).
* N-Acetylaspartylglutamate => N-Acetyl-L-aspartate. N-Acetylaspartylglutamate + H2O <=> N-Acetyl-L-aspartate + L-Glutamate (R10687, EC 3.4.17.21). Catalysed by glutamate carboxypeptidase II (folate hydrolase 1): FOLH1 (308504035).
* N-Acetylaspartylglutamate => N-Acetylaspartylglutamylglutamate. ATP + N-Acetylaspartylglutamate + L-Glutamate <=> ADP + Orthophosphate + N-Acetylaspartylglutamylglutamate (R10693, EC 6.3.2.42). Catalysed by N-acetylaspartylglutamate/N-acetylaspartylglutamylglutamate synthase: RIMKLA.
* N-Acetylaspartylglutamylglutamate => N-Acetylaspartylglutamate. N-Acetylaspartylglutamylglutamate + H2O <=> N-Acetylaspartylglutamate + L-Glutamate (R10688, EC 3.4.17.21). Catalysed by glutamate carboxypeptidase II (folate hydrolase 1): FOLH1.
